Organism: Megalodesulfovibrio gigas DSM 1382 = ATCC 19364. Proteins placed by automatic annotation (unreviewed entries).

Sub-pathway: 4-methyl-5-(2-phosphoethyl)-thiazole from 5-(2-hydroxyethyl)-4-methylthiazole
Step 1 of 1: hydroxyethylthiazole kinase (EC 2.7.1.50). Genes: thiM (DGI_2582, T2GDR0)
  5-(2-hydroxyethyl)-4-methylthiazole + ATP = 4-methyl-5-(2-phosphooxyethyl)-thiazole + ADP + H(+) [RHEA:24212]

Sub-pathway: thiamine phosphate from 4-amino-2-methyl-5-diphosphomethylpyrimidine and 4-methyl-5-(2-phosphoethyl)-thiazole
Step 1 of 1: thiamine phosphate synthase (EC 2.5.1.3). Genes: thiE (DGI_2583, T2GCL0)
  2-[(2R,5Z)-2-carboxy-4-methylthiazol-5(2H)-ylidene]ethyl phosphate + 4-amino-2-methyl-5-(diphosphooxymethyl)pyrimidine + 2 H(+) = thiamine phosphate + CO2 + diphosphate [RHEA:47844]
  2-(2-carboxy-4-methylthiazol-5-yl)ethyl phosphate + 4-amino-2-methyl-5-(diphosphooxymethyl)pyrimidine + 2 H(+) = thiamine phosphate + CO2 + diphosphate [RHEA:47848]
  4-methyl-5-(2-phosphooxyethyl)-thiazole + 4-amino-2-methyl-5-(diphosphooxymethyl)pyrimidine + H(+) = thiamine phosphate + diphosphate [RHEA:22328]

Sub-pathway: thiamine diphosphate from thiamine phosphate
Step 1 of 1: thiamine-phosphate kinase (EC 2.7.4.16). Genes: thiL (DGI_1443, T2GBJ9)
  thiamine phosphate + ATP = thiamine diphosphate + ADP [RHEA:15913]

Not placed at a step:
Member: sulfide-dependent adenosine diphosphate thiazole synthase (EC 2.4.2.59). Genes: thi4 (DGI_1133, T2G9Z3)
  hydrogen sulfide + glycine + NAD(+) = ADP-5-ethyl-4-methylthiazole-2-carboxylate + nicotinamide + 3 H2O + H(+) [RHEA:55704]
Other members. Genes: thiD (DGI_0363, T2G7X1)

Pathway: thiamine diphosphate biosynthesis (cofactor biosynthesis) in Megalodesulfovibrio gigas DSM 1382 = ATCC 19364.
